Organism: Fulvivirga lutea S481, genome GCF_017068455.1 (Bacteroidota); 4 of 9 orthologous groups of one pathway present.

- UbiA, 4-hydroxybenzoate polyprenyltransferase (COG0382; EC 2.5.1.39): JR347_RS01580 (WP_205722314.1, 288 aa)
- UbiH, 2-polyprenyl-6-methoxyphenol hydroxylase (COG0654; EC 1.14.13.240): JR347_RS00160 (WP_205722047.1, 445 aa)
- AarF, Probable protein kinase of UbiI (COG0661): JR347_RS15175 (WP_205721436.1, 430 aa)
- UbiG, 2-polyprenyl-6-hydroxyphenol methylase (COG2227; EC 2.1.1.222): JR347_RS02530 (WP_205722486.1, 188 aa), JR347_RS03410 (WP_205722652.1, 291 aa), JR347_RS03490 (WP_235689746.1, 233 aa), JR347_RS05240 (WP_205722999.1, 244 aa), JR347_RS05295 (WP_205723010.1, 257 aa), JR347_RS12250 (WP_205720894.1, 278 aa), JR347_RS16220 (WP_205721630.1, 195 aa), JR347_RS17200 (WP_205721809.1, 241 aa)
Not found in this genome: UbiC (COG3161), UbiD (COG0043), UbiX (COG0163), COQ7 (COG2941), COQ4 (COG5031)

Pathway or system: Ubiquinone biosynthesis.
